Organism: Asparagus officinalis
Source: MapMan bin assignment (PLAZA 5.0)

Genes assigned to this bin (1):
- evm.TU.AsparagusV1_08.2101.V1.1

MapMan bin: Phytohormone action > brassinosteroid > biosynthesis > 6-deoxocastasterone 6-oxidase (BR6OX)
Identifier: 11.3.1.5
Parent bin: Phytohormone action > brassinosteroid > biosynthesis
